One subsystem of ecModel_batch_improved (Yeast-Species-GEMs, ec_Saccharomyces_eubayanus_GEM), a genome-scale metabolic model of Saccharomyces eubayanus: 270 reactions and 107 genes (part 2 of 2).

141. aspartate transaminase (No2)
   pmet_r_0216 + 8.6266e-07 prot_A0A0L8RFL6 => L-glutamate + oxaloacetate  (cytoplasm)
   Genes: A0A0L8RFL6_SACEU

142. isocitrate dehydrogenase (NADP) (No2)
   pmet_r_0659 + 4.7646e-06 prot_A0A0L8RD82 => 2-oxoglutarate + carbon dioxide + NADPH  (cytoplasm)
   Genes: A0A0L8RD82_SACEU

143. isocitrate dehydrogenase (NADP) (No3)
   pmet_r_0659 + 4.7646e-06 prot_A0A0L8RMC1 => 2-oxoglutarate + carbon dioxide + NADPH  (cytoplasm)
   Genes: A0A0L8RMC1_SACEU

144. argininosuccinate synthase, EC 6.3.4.5
   ATP + L-aspartate + L-citrulline => (N(omega)-L-arginino)succinic acid + AMP + diphosphate + H+  (cytoplasm)
   Genes: A0A0L8RIK0_SACEU

145. argininosuccinate lyase, EC 4.3.2.1
   (N(omega)-L-arginino)succinic acid => fumarate + L-arginine  (cytoplasm)
   Genes: A0A0L8RI93_SACEU or A0A0L8RIS7_SACEU

146. argininosuccinate lyase (reversible), EC 4.3.2.1
   fumarate + L-arginine => (N(omega)-L-arginino)succinic acid  (cytoplasm)
   Genes: A0A0L8RI93_SACEU or A0A0L8RIS7_SACEU

147. argininosuccinate synthase (reversible), EC 6.3.4.5
   (N(omega)-L-arginino)succinic acid + AMP + diphosphate + H+ => ATP + L-aspartate + L-citrulline  (cytoplasm)
   Genes: A0A0L8RIK0_SACEU

148. aspartate kinase (No1)
   ATP + L-aspartate + 1.2237e-06 prot_A0A0L8RLG6 => 4-phospho-L-aspartate + ADP  (cytoplasm)
   Genes: A0A0L8RLG6_SACEU

149. aspartate-semialdehyde dehydrogenase, EC 1.2.1.11
   4-phospho-L-aspartate + H+ + NADPH => L-aspartate 4-semialdehyde + NADP(+) + phosphate  (cytoplasm)
   Genes: A0A0L8RNF4_SACEU

150. homoserine dehydrogenase (NADH) (No1)
   H+ + L-aspartate 4-semialdehyde + NADH + 1.2302e-05 prot_A0A0L8RGY3 => L-homoserine + NAD  (cytoplasm)
   Genes: A0A0L8RGY3_SACEU

151. homoserine kinase, EC 2.7.1.39
   ATP + L-homoserine => ADP + H+ + O-phospho-L-homoserine  (cytoplasm)
   Genes: A0A0L8RIT4_SACEU

152. threonine synthase, EC 4.2.3.1
   H2O + O-phospho-L-homoserine => L-threonine + phosphate  (cytoplasm)
   Genes: A0A0L8RMP3_SACEU or A0A0L8RNI5_SACEU

153. L-threonine deaminase, EC 4.3.1.17, 4.3.1.19
   L-threonine => 2-oxobutanoate + ammonium  (cytoplasm)
   Genes: Saccharomyces_eubayanus@Seq_811

154. threonine aldolase, EC 4.1.2.48
   L-threonine => acetaldehyde + L-glycine  (cytoplasm)
   Genes: A0A0L8RK91_SACEU

155. homoserine dehydrogenase (NADP) (No1)
   H+ + L-aspartate 4-semialdehyde + NADPH + 1.2302e-05 prot_A0A0L8RGY3 => L-homoserine + NADP(+)  (cytoplasm)
   Genes: A0A0L8RGY3_SACEU

156. arginase (No1)
   H2O + L-arginine + 5.1728e-07 prot_A0A0L8R9T4 => ornithine + urea  (cytoplasm)
   Genes: A0A0L8R9T4_SACEU

157. ornithine carbamoyltransferase, EC 2.1.3.3
   carbamoyl phosphate + ornithine => H+ + L-citrulline + phosphate  (cytoplasm)
   Genes: A0A0L8RGL3_SACEU

158. aspartate transaminase (reversible) (No2)
   4.8393e-07 prot_A0A0L8RFL6 + pmet_r_0216_REV => 2-oxoglutarate + L-aspartate  (cytoplasm)
   Genes: A0A0L8RFL6_SACEU

159. glycine hydroxymethyltransferase (reversible) (No2)
   1.7581e-05 prot_A0A0L8RM77 + pmet_r_0502_REV => L-serine + THF  (cytoplasm)
   Genes: A0A0L8RM77_SACEU

160. glycine hydroxymethyltransferase (No2)
   pmet_r_0502 + 1.8519e-05 prot_A0A0L8RM77 => 5,10-methylenetetrahydrofolate + H2O + L-glycine  (cytoplasm)
   Genes: A0A0L8RM77_SACEU

161. histidinol dehydrogenase, EC 1.1.1.23, 3.5.4.19, 3.6.1.31
   H2O + L-histidinol + 2 NAD => 3 H+ + L-histidine + 2 NADH  (cytoplasm)
   Genes: A0A0L8RMY7_SACEU

162. homocitrate synthase, EC 2.3.3.14
   2-oxoglutarate + acetyl-CoA + H2O => coenzyme A + H+ + homocitrate  (nucleus)
   Genes: A0A0L8RL97_SACEU or A0A0L8RM32_SACEU

163. L-allo-threonine aldolase, EC 4.1.2.48
   L-allothreonine => acetaldehyde + L-glycine  (cytoplasm)
   Genes: A0A0L8RK91_SACEU

164. L-threonine deaminase, EC 4.3.1.19
   L-threonine => 2-oxobutanoate + ammonium  (mitochondrion)
   Genes: A0A0L8RLL0_SACEU

165. 2-aceto-2-hydroxybutanoate synthase (arm)
   2-oxobutanoate + H+ + pyruvate => pmet_r_0016  (mitochondrion)
   Genes: (A0A0L8RMZ9_SACEU and A0A0L8RDY9_SACEU) or A0A0L8RDY9_SACEU

166. 2-aceto-2-hydroxybutanoate synthase (No1)
   pmet_r_0016 [mitochondrion] + 1.7253e-05 prot_A0A0L8RDY9 [cytoplasm] + 1.7253e-05 prot_A0A0L8RMZ9 [cytoplasm] => (S)-2-acetyl-2-hydroxybutanoate [mitochondrion] + carbon dioxide [mitochondrion]
   Genes: A0A0L8RMZ9_SACEU and A0A0L8RDY9_SACEU

167. ketol-acid reductoisomerase (2-aceto-2-hydroxybutanoate) (No1)
   (S)-2-acetyl-2-hydroxybutanoate [mitochondrion] + H+ [mitochondrion] + NADPH [mitochondrion] + 0.00039683 prot_A0A0L8RF71 [cytoplasm] => (2R,3R)-2,3-dihydroxy-3-methylpentanoate [mitochondrion] + NADP(+) [mitochondrion]
   Genes: A0A0L8RF71_SACEU

168. dihydroxy-acid dehydratase (2,3-dihydroxy-3-methylpentanoate), EC 4.2.1.9
   (2R,3R)-2,3-dihydroxy-3-methylpentanoate => (S)-3-methyl-2-oxopentanoate + H2O  (mitochondrion)
   Genes: A0A0L8RGQ5_SACEU

169. isoleucine transaminase (reversible) (arm)
   (S)-3-methyl-2-oxopentanoate + L-glutamate => pmet_r_0664_REV  (mitochondrion)
   Genes: A0A0L8RIJ8_SACEU or A0A0L8RHA7_SACEU

170. isoleucine transaminase (reversible) (No1)
   2.584e-07 prot_A0A0L8RIJ8 [cytoplasm] + pmet_r_0664_REV [mitochondrion] => 2-oxoglutarate [mitochondrion] + L-isoleucine [mitochondrion]
   Genes: A0A0L8RIJ8_SACEU

171. L-alanine transaminase, EC 2.6.1.2
   2-oxoglutarate + L-alanine => L-glutamate + pyruvate  (mitochondrion)
   Genes: A0A0L8RF17_SACEU or A0A0L8RNB5_SACEU

172. acteylornithine transaminase, EC 2.6.1.11
   2-acetamido-5-oxopentanoate + L-glutamate => 2-oxoglutarate + N(2)-acetyl-L-ornithine  (mitochondrion)
   Genes: A0A0L8RHM4_SACEU

173. homocitrate synthase, EC 2.3.3.14
   2-oxoglutarate + acetyl-CoA + H2O => coenzyme A + H+ + homocitrate  (mitochondrion)
   Genes: A0A0L8RL97_SACEU or A0A0L8RM32_SACEU

174. 2-methylcitrate dehydratase (No1)
   homocitrate [mitochondrion] + 0.00011111 prot_A0A0L8RP21 [cytoplasm] => but-1-ene-1,2,4-tricarboxylic acid [mitochondrion] + H2O [mitochondrion]
   Genes: A0A0L8RP21_SACEU

175. homoacontinate hydratase (arm)
   but-1-ene-1,2,4-tricarboxylic acid + H2O => pmet_r_0542  (mitochondrion)
   Genes: A0A0L8REX6_SACEU or A0A0L8RP21_SACEU or A0A0L8RGC2_SACEU

176. homoacontinate hydratase (No1)
   0.00037037 prot_A0A0L8REX6 [cytoplasm] + pmet_r_0542 [mitochondrion] => homoisocitrate [mitochondrion]
   Genes: A0A0L8REX6_SACEU

177. homoisocitrate dehydrogenase, EC 1.1.1.87
   homoisocitrate + NAD => 2-oxoadipic acid + carbon dioxide + H+ + NADH  (mitochondrion)
   Genes: A0A0L8RH84_SACEU

178. homoacontinate hydratase (reversible) (arm)
   homoisocitrate => pmet_r_0542_REV  (mitochondrion)
   Genes: A0A0L8REX6_SACEU or A0A0L8RP21_SACEU or A0A0L8RGC2_SACEU

179. homoacontinate hydratase (reversible) (No1)
   1.382e-10 prot_A0A0L8REX6 [cytoplasm] + pmet_r_0542_REV [mitochondrion] => but-1-ene-1,2,4-tricarboxylic acid [mitochondrion] + H2O [mitochondrion]
   Genes: A0A0L8REX6_SACEU

180. 2-methylcitrate dehydratase (reversible) (No1)
   but-1-ene-1,2,4-tricarboxylic acid [mitochondrion] + H2O [mitochondrion] + 0.00011111 prot_A0A0L8RP21 [cytoplasm] => homocitrate [mitochondrion]
   Genes: A0A0L8RP21_SACEU

181. homoacontinate hydratase (reversible) (No2)
   0.00011111 prot_A0A0L8RP21 [cytoplasm] + pmet_r_0542_REV [mitochondrion] => but-1-ene-1,2,4-tricarboxylic acid [mitochondrion] + H2O [mitochondrion]
   Genes: A0A0L8RP21_SACEU

182. homoacontinate hydratase (reversible) (No3)
   1.382e-10 prot_A0A0L8RGC2 [cytoplasm] + pmet_r_0542_REV [mitochondrion] => but-1-ene-1,2,4-tricarboxylic acid [mitochondrion] + H2O [mitochondrion]
   Genes: A0A0L8RGC2_SACEU

183. homoacontinate hydratase (No2)
   0.00011111 prot_A0A0L8RP21 [cytoplasm] + pmet_r_0542 [mitochondrion] => homoisocitrate [mitochondrion]
   Genes: A0A0L8RP21_SACEU

184. homoacontinate hydratase (No3)
   0.00037037 prot_A0A0L8RGC2 [cytoplasm] + pmet_r_0542 [mitochondrion] => homoisocitrate [mitochondrion]
   Genes: A0A0L8RGC2_SACEU

185. isoleucine transaminase (arm)
   2-oxoglutarate + L-isoleucine => pmet_r_0664  (mitochondrion)
   Genes: A0A0L8RIJ8_SACEU or A0A0L8RHA7_SACEU

186. isoleucine transaminase (No1)
   2.584e-07 prot_A0A0L8RIJ8 [cytoplasm] + pmet_r_0664 [mitochondrion] => (S)-3-methyl-2-oxopentanoate [mitochondrion] + L-glutamate [mitochondrion]
   Genes: A0A0L8RIJ8_SACEU

187. L-alanine transaminase (reversible), EC 2.6.1.2
   L-glutamate + pyruvate => 2-oxoglutarate + L-alanine  (mitochondrion)
   Genes: A0A0L8RF17_SACEU or A0A0L8RNB5_SACEU

188. L-erythro-4-hydroxyglutamate:2-oxoglutarate aminotransferase (No1)
   2-oxoglutarate [mitochondrion] + erythro-4-hydroxy-L-glutamic acid [mitochondrion] + 8.6266e-07 prot_A0A0L8RFL6 [cytoplasm] => 4-hydroxy-2-oxoglutarate [mitochondrion] + L-glutamate [mitochondrion]
   Genes: A0A0L8RFL6_SACEU

189. aspartate transaminase (No1)
   L-glutamate [mitochondrion] + oxaloacetate [mitochondrion] + 4.8393e-07 prot_A0A0L8RFL6 [cytoplasm] => 2-oxoglutarate [mitochondrion] + L-aspartate [mitochondrion]
   Genes: A0A0L8RFL6_SACEU

190. leucine transaminase (arm)
   2-oxoglutarate + L-leucine => pmet_r_0700  (mitochondrion)
   Genes: A0A0L8RIJ8_SACEU or A0A0L8RHA7_SACEU

191. leucine transaminase (No1)
   3.0933e-07 prot_A0A0L8RIJ8 [cytoplasm] + pmet_r_0700 [mitochondrion] => 4-methyl-2-oxopentanoate [mitochondrion] + L-glutamate [mitochondrion]
   Genes: A0A0L8RIJ8_SACEU

192. leucine transaminase (reversible) (arm)
   4-methyl-2-oxopentanoate + L-glutamate => pmet_r_0700_REV  (mitochondrion)
   Genes: A0A0L8RIJ8_SACEU or A0A0L8RHA7_SACEU

193. leucine transaminase (reversible) (No1)
   2.584e-07 prot_A0A0L8RIJ8 [cytoplasm] + pmet_r_0700_REV [mitochondrion] => 2-oxoglutarate [mitochondrion] + L-leucine [mitochondrion]
   Genes: A0A0L8RIJ8_SACEU

194. valine transaminase, mitochondiral (arm)
   2-oxoglutarate + L-valine => pmet_r_1088  (mitochondrion)
   Genes: A0A0L8RIJ8_SACEU or A0A0L8RHA7_SACEU

195. valine transaminase, mitochondiral (No1)
   2.2474e-07 prot_A0A0L8RIJ8 [cytoplasm] + pmet_r_1088 [mitochondrion] => 3-methyl-2-oxobutanoate [mitochondrion] + L-glutamate [mitochondrion]
   Genes: A0A0L8RIJ8_SACEU

196. 2-isopropylmalate synthase, EC 2.3.3.13
   3-methyl-2-oxobutanoate + acetyl-CoA + H2O => 2-isopropylmalate + coenzyme A + H+  (mitochondrion)
   Genes: A0A0L8RC84_SACEU or A0A0L8RC84_SACEU

197. valine transaminase, mitochondiral (reversible) (arm)
   3-methyl-2-oxobutanoate + L-glutamate => pmet_r_1088_REV  (mitochondrion)
   Genes: A0A0L8RIJ8_SACEU or A0A0L8RHA7_SACEU

198. valine transaminase, mitochondiral (reversible) (No1)
   2.584e-07 prot_A0A0L8RIJ8 [cytoplasm] + pmet_r_1088_REV [mitochondrion] => 2-oxoglutarate [mitochondrion] + L-valine [mitochondrion]
   Genes: A0A0L8RIJ8_SACEU

199. valine transaminase, mitochondiral (reversible) (No2)
   2.584e-07 prot_A0A0L8RHA7 [cytoplasm] + pmet_r_1088_REV [mitochondrion] => 2-oxoglutarate [mitochondrion] + L-valine [mitochondrion]
   Genes: A0A0L8RHA7_SACEU

200. N-acteylglutamate synthase (arm)
   acetyl-CoA + L-glutamate => pmet_r_0761  (mitochondrion)
   Genes: A0A0L8RGI0_SACEU or A0A0L8RD81_SACEU

201. N-acteylglutamate synthase (No1)
   pmet_r_0761 [mitochondrion] + 1.1273e-06 prot_A0A0L8RGI0 [cytoplasm] => coenzyme A [mitochondrion] + H+ [mitochondrion] + N-acetyl-L-glutamate [mitochondrion]
   Genes: A0A0L8RGI0_SACEU

202. acetylglutamate kinase, EC 1.2.1.38, 2.7.2.8
   ATP + N-acetyl-L-glutamate => ADP + N-acetyl-L-gamma-glutamyl phosphate  (mitochondrion)
   Genes: A0A0L8RKI9_SACEU

203. N-acetyl-g-glutamyl-phosphate reductase, EC 1.2.1.38, 2.7.2.8
   H+ + N-acetyl-L-gamma-glutamyl phosphate + NADPH => 2-acetamido-5-oxopentanoate + NADP(+) + phosphate  (mitochondrion)
   Genes: A0A0L8RKI9_SACEU

204. isocitrate dehydrogenase (arm)
   isocitrate + NADP(+) => pmet_r_2131  (mitochondrion)
   Genes: A0A0L8RER2_SACEU or A0A0L8RD82_SACEU or A0A0L8RMC1_SACEU

205. isocitrate dehydrogenase (No1)
   4.7646e-06 prot_A0A0L8RER2 [cytoplasm] + pmet_r_2131 [mitochondrion] => 2-oxoglutarate [mitochondrion] + carbon dioxide [mitochondrion] + NADPH [mitochondrion]
   Genes: A0A0L8RER2_SACEU

206. isocitrate dehydrogenase (No2)
   4.7646e-06 prot_A0A0L8RD82 [cytoplasm] + pmet_r_2131 [mitochondrion] => 2-oxoglutarate [mitochondrion] + carbon dioxide [mitochondrion] + NADPH [mitochondrion]
   Genes: A0A0L8RD82_SACEU

207. isocitrate dehydrogenase (No3)
   4.7646e-06 prot_A0A0L8RMC1 [cytoplasm] + pmet_r_2131 [mitochondrion] => 2-oxoglutarate [mitochondrion] + carbon dioxide [mitochondrion] + NADPH [mitochondrion]
   Genes: A0A0L8RMC1_SACEU

208. N-acteylglutamate synthase (reversible) (arm)
   coenzyme A + H+ + N-acetyl-L-glutamate => pmet_r_0761_REV  (mitochondrion)
   Genes: A0A0L8RGI0_SACEU or A0A0L8RD81_SACEU

209. N-acteylglutamate synthase (reversible) (No1)
   1.1273e-06 prot_A0A0L8RGI0 [cytoplasm] + pmet_r_0761_REV [mitochondrion] => acetyl-CoA [mitochondrion] + L-glutamate [mitochondrion]
   Genes: A0A0L8RGI0_SACEU

210. citrate synthase, EC 2.3.3.1
   acetyl-CoA + H2O + oxaloacetate => citrate + coenzyme A + H+  (mitochondrion)
   Genes: A0A0L8RMK6_SACEU or A0A0L8RAV3_SACEU or A0A0L8RMK6_SACEU

211. citrate to cis-aconitate(3-) (arm)
   citrate => pmet_r_0302  (mitochondrion)
   Genes: A0A0L8REX6_SACEU or A0A0L8RGC2_SACEU

212. citrate to cis-aconitate(3-) (No1)
   1.382e-10 prot_A0A0L8REX6 [cytoplasm] + pmet_r_0302 [mitochondrion] => cis-aconitate [mitochondrion] + H2O [mitochondrion]
   Genes: A0A0L8REX6_SACEU

213. cis-aconitate(3-) to isocitrate (arm)
   cis-aconitate + H2O => pmet_r_0280  (mitochondrion)
   Genes: A0A0L8REX6_SACEU or A0A0L8RGC2_SACEU

214. cis-aconitate(3-) to isocitrate (No1)
   pmet_r_0280 [mitochondrion] + 1.382e-10 prot_A0A0L8REX6 [cytoplasm] => isocitrate [mitochondrion]
   Genes: A0A0L8REX6_SACEU

215. isocitrate dehydrogenase (NAD+), EC 1.1.1.41
   isocitrate + NAD => 2-oxoglutarate + carbon dioxide + NADH  (mitochondrion)
   Genes: A0A0L8RCD1_SACEU and A0A0L8RB32_SACEU

216. cis-aconitate(3-) to isocitrate (reversible) (arm)
   isocitrate => pmet_r_0280_REV  (mitochondrion)
   Genes: A0A0L8REX6_SACEU or A0A0L8RGC2_SACEU

217. cis-aconitate(3-) to isocitrate (reversible) (No1)
   1.382e-10 prot_A0A0L8REX6 [cytoplasm] + pmet_r_0280_REV [mitochondrion] => cis-aconitate [mitochondrion] + H2O [mitochondrion]
   Genes: A0A0L8REX6_SACEU

218. citrate to cis-aconitate(3-) (reversible) (arm)
   cis-aconitate + H2O => pmet_r_0302_REV  (mitochondrion)
   Genes: A0A0L8REX6_SACEU or A0A0L8RGC2_SACEU

219. citrate to cis-aconitate(3-) (reversible) (No1)
   1.382e-10 prot_A0A0L8REX6 [cytoplasm] + pmet_r_0302_REV [mitochondrion] => citrate [mitochondrion]
   Genes: A0A0L8REX6_SACEU

220. citrate to cis-aconitate(3-) (reversible) (No2)
   1.382e-10 prot_A0A0L8RGC2 [cytoplasm] + pmet_r_0302_REV [mitochondrion] => citrate [mitochondrion]
   Genes: A0A0L8RGC2_SACEU

221. cis-aconitate(3-) to isocitrate (reversible) (No2)
   1.382e-10 prot_A0A0L8RGC2 [cytoplasm] + pmet_r_0280_REV [mitochondrion] => cis-aconitate [mitochondrion] + H2O [mitochondrion]
   Genes: A0A0L8RGC2_SACEU

222. cis-aconitate(3-) to isocitrate (No2)
   pmet_r_0280 [mitochondrion] + 1.382e-10 prot_A0A0L8RGC2 [cytoplasm] => isocitrate [mitochondrion]
   Genes: A0A0L8RGC2_SACEU

223. citrate to cis-aconitate(3-) (No2)
   1.382e-10 prot_A0A0L8RGC2 [cytoplasm] + pmet_r_0302 [mitochondrion] => cis-aconitate [mitochondrion] + H2O [mitochondrion]
   Genes: A0A0L8RGC2_SACEU

224. ornithine transacetylase (No1)
   L-glutamate [mitochondrion] + N(2)-acetyl-L-ornithine [mitochondrion] + 1.1273e-06 prot_A0A0L8RD81 [cytoplasm] => N-acetyl-L-glutamate [mitochondrion] + ornithine [mitochondrion]
   Genes: A0A0L8RD81_SACEU

225. N-acteylglutamate synthase (reversible) (No2)
   1.1273e-06 prot_A0A0L8RD81 [cytoplasm] + pmet_r_0761_REV [mitochondrion] => acetyl-CoA [mitochondrion] + L-glutamate [mitochondrion]
   Genes: A0A0L8RD81_SACEU

226. N-acteylglutamate synthase (No2)
   pmet_r_0761 [mitochondrion] + 1.1273e-06 prot_A0A0L8RD81 [cytoplasm] => coenzyme A [mitochondrion] + H+ [mitochondrion] + N-acetyl-L-glutamate [mitochondrion]
   Genes: A0A0L8RD81_SACEU

227. valine transaminase, mitochondiral (No2)
   2.2474e-07 prot_A0A0L8RHA7 [cytoplasm] + pmet_r_1088 [mitochondrion] => 3-methyl-2-oxobutanoate [mitochondrion] + L-glutamate [mitochondrion]
   Genes: A0A0L8RHA7_SACEU

228. leucine transaminase (reversible) (No2)
   2.584e-07 prot_A0A0L8RHA7 [cytoplasm] + pmet_r_0700_REV [mitochondrion] => 2-oxoglutarate [mitochondrion] + L-leucine [mitochondrion]
   Genes: A0A0L8RHA7_SACEU

229. leucine transaminase (No2)
   3.0933e-07 prot_A0A0L8RHA7 [cytoplasm] + pmet_r_0700 [mitochondrion] => 4-methyl-2-oxopentanoate [mitochondrion] + L-glutamate [mitochondrion]
   Genes: A0A0L8RHA7_SACEU

230. isoleucine transaminase (No2)
   2.584e-07 prot_A0A0L8RHA7 [cytoplasm] + pmet_r_0664 [mitochondrion] => (S)-3-methyl-2-oxopentanoate [mitochondrion] + L-glutamate [mitochondrion]
   Genes: A0A0L8RHA7_SACEU

231. acetolactate synthase (arm)
   H+ + 2 pyruvate => pmet_r_0097  (mitochondrion)
   Genes: (A0A0L8RMZ9_SACEU and A0A0L8RDY9_SACEU) or A0A0L8RDY9_SACEU

232. acetolactate synthase (No1)
   3.4507e-05 prot_A0A0L8RDY9 [cytoplasm] + 3.4507e-05 prot_A0A0L8RMZ9 [cytoplasm] + pmet_r_0097 [mitochondrion] => 2-acetyllactic acid [mitochondrion] + carbon dioxide [mitochondrion]
   Genes: A0A0L8RMZ9_SACEU and A0A0L8RDY9_SACEU

233. acetohydroxy acid isomeroreductase (No1)
   2-acetyllactic acid [mitochondrion] + H+ [mitochondrion] + NADPH [mitochondrion] + 0.00039683 prot_A0A0L8RF71 [cytoplasm] => (R)-2,3-dihydroxy-3-methylbutanoate [mitochondrion] + NADP(+) [mitochondrion]
   Genes: A0A0L8RF71_SACEU

234. dihydroxy-acid dehydratase (2,3-dihydroxy-3-methylbutanoate), EC 4.2.1.9
   (R)-2,3-dihydroxy-3-methylbutanoate => 3-methyl-2-oxobutanoate + H2O  (mitochondrion)
   Genes: A0A0L8RGQ5_SACEU

235. acetolactate synthase (No2)
   3.4507e-05 prot_A0A0L8RDY9 [cytoplasm] + pmet_r_0097 [mitochondrion] => 2-acetyllactic acid [mitochondrion] + carbon dioxide [mitochondrion]
   Genes: A0A0L8RDY9_SACEU

236. isoleucine transaminase (reversible) (No2)
   2.584e-07 prot_A0A0L8RHA7 [cytoplasm] + pmet_r_0664_REV [mitochondrion] => 2-oxoglutarate [mitochondrion] + L-isoleucine [mitochondrion]
   Genes: A0A0L8RHA7_SACEU

237. 2-aceto-2-hydroxybutanoate synthase (No2)
   pmet_r_0016 [mitochondrion] + 1.7253e-05 prot_A0A0L8RDY9 [cytoplasm] => (S)-2-acetyl-2-hydroxybutanoate [mitochondrion] + carbon dioxide [mitochondrion]
   Genes: A0A0L8RDY9_SACEU

238. O-acetylhomoserine (thiol)-lyase, EC 2.5.1.47, 2.5.1.49
   methanethiol + O-acetyl-L-homoserine => acetate + H+ + L-methionine  (cytoplasm)
   Genes: A0A0L8REW1_SACEU

239. O-acetylhomoserine (thiol)-lyase, EC 2.5.1.47, 2.5.1.49
   hydrogen sulfide + O-acetyl-L-homoserine => acetate + H+ + L-homocysteine  (cytoplasm)
   Genes: A0A0L8REW1_SACEU

240. 2-deoxy-D-arabino-heptulosonate 7-phosphate synthetase (No1)
   D-erythrose 4-phosphate [mitochondrion] + H2O [mitochondrion] + phosphoenolpyruvate [mitochondrion] + 2.3742e-05 prot_A0A0L8RNZ6 [cytoplasm] => 7-phospho-2-dehydro-3-deoxy-D-arabino-heptonic acid [mitochondrion] + phosphate [mitochondrion]
   Genes: A0A0L8RNZ6_SACEU

241. 2-oxo-4-methyl-3-carboxypentanoate decarboxylation (arm)
   (2S)-2-isopropyl-3-oxosuccinate + H+ => pmet_r_0030  (mitochondrion)
   Genes: A0A0L8RIJ8_SACEU or A0A0L8RHA7_SACEU

242. 2-oxo-4-methyl-3-carboxypentanoate decarboxylation (No1)
   2.2474e-07 prot_A0A0L8RIJ8 [cytoplasm] + pmet_r_0030 [mitochondrion] => 4-methyl-2-oxopentanoate [mitochondrion] + carbon dioxide [mitochondrion]
   Genes: A0A0L8RIJ8_SACEU

243. 2-oxo-4-methyl-3-carboxypentanoate decarboxylation (No2)
   2.2474e-07 prot_A0A0L8RHA7 [cytoplasm] + pmet_r_0030 [mitochondrion] => 4-methyl-2-oxopentanoate [mitochondrion] + carbon dioxide [mitochondrion]
   Genes: A0A0L8RHA7_SACEU

244. isocitrate dehydrogenase (NADP+), peroxisomal (arm)
   isocitrate + NADP(+) => pmet_r_0661  (peroxisome)
   Genes: A0A0L8RER2_SACEU or A0A0L8RD82_SACEU or A0A0L8RMC1_SACEU

245. isocitrate dehydrogenase (NADP+), peroxisomal (No1)
   4.7646e-06 prot_A0A0L8RER2 [cytoplasm] + pmet_r_0661 [peroxisome] => 2-oxoglutarate [peroxisome] + carbon dioxide [peroxisome] + NADPH [peroxisome]
   Genes: A0A0L8RER2_SACEU

246. aspartate transaminase (No1)
   2-oxoglutarate [peroxisome] + L-aspartate [peroxisome] + 8.6266e-07 prot_A0A0L8REV9 [cytoplasm] => L-glutamate [peroxisome] + oxaloacetate [peroxisome]
   Genes: A0A0L8REV9_SACEU

247. tyrosine transaminase (No1)
   3-(4-hydroxyphenyl)pyruvate [peroxisome] + L-glutamate [peroxisome] + 1.9841e-05 prot_A0A0L8REV9 [cytoplasm] => 2-oxoglutarate [peroxisome] + L-tyrosine [peroxisome]
   Genes: A0A0L8REV9_SACEU

248. L-erythro-4-hydroxyglutamate:2-oxoglutarate aminotransferase (No1)
   2-oxoglutarate [peroxisome] + erythro-4-hydroxy-L-glutamic acid [peroxisome] + 8.6266e-07 prot_A0A0L8REV9 [cytoplasm] => 4-hydroxy-2-oxoglutarate [peroxisome] + L-glutamate [peroxisome]
   Genes: A0A0L8REV9_SACEU

249. aspartate transaminase (reversible) (No1)
   L-glutamate [peroxisome] + oxaloacetate [peroxisome] + 4.8393e-07 prot_A0A0L8REV9 [cytoplasm] => 2-oxoglutarate [peroxisome] + L-aspartate [peroxisome]
   Genes: A0A0L8REV9_SACEU

250. citrate synthase, peroxisomal, EC 2.3.3.16
   acetyl-CoA + H2O + oxaloacetate => citrate + coenzyme A + H+  (peroxisome)
   Genes: A0A0L8RMK6_SACEU or A0A0L8RMK6_SACEU

251. isocitrate dehydrogenase (NADP+), peroxisomal (No2)
   4.7646e-06 prot_A0A0L8RD82 [cytoplasm] + pmet_r_0661 [peroxisome] => 2-oxoglutarate [peroxisome] + carbon dioxide [peroxisome] + NADPH [peroxisome]
   Genes: A0A0L8RD82_SACEU

252. isocitrate dehydrogenase (NADP+), peroxisomal (No3)
   4.7646e-06 prot_A0A0L8RMC1 [cytoplasm] + pmet_r_0661 [peroxisome] => 2-oxoglutarate [peroxisome] + carbon dioxide [peroxisome] + NADPH [peroxisome]
   Genes: A0A0L8RMC1_SACEU

253. citrate to cis-aconitate(3-), cytoplasmic (arm)
   citrate => pmet_r_0303  (cytoplasm)
   Genes: A0A0L8REX6_SACEU or A0A0L8RGC2_SACEU

254. citrate to cis-aconitate(3-), cytoplasmic (No1)
   1.382e-10 prot_A0A0L8REX6 + pmet_r_0303 => cis-aconitate + H2O  (cytoplasm)
   Genes: A0A0L8REX6_SACEU

255. cis-aconitate(3-) to isocitrate (arm)
   cis-aconitate + H2O => pmet_r_2305  (cytoplasm)
   Genes: A0A0L8REX6_SACEU or A0A0L8RGC2_SACEU

256. cis-aconitate(3-) to isocitrate (No1)
   1.382e-10 prot_A0A0L8REX6 + pmet_r_2305 => isocitrate  (cytoplasm)
   Genes: A0A0L8REX6_SACEU

257. cis-aconitate(3-) to isocitrate (reversible) (arm)
   isocitrate => pmet_r_2305_REV  (cytoplasm)
   Genes: A0A0L8REX6_SACEU or A0A0L8RGC2_SACEU

258. cis-aconitate(3-) to isocitrate (reversible) (No1)
   1.382e-10 prot_A0A0L8REX6 + pmet_r_2305_REV => cis-aconitate + H2O  (cytoplasm)
   Genes: A0A0L8REX6_SACEU

259. citrate to cis-aconitate(3-), cytoplasmic (reversible) (arm)
   cis-aconitate + H2O => pmet_r_0303_REV  (cytoplasm)
   Genes: A0A0L8REX6_SACEU or A0A0L8RGC2_SACEU

260. citrate to cis-aconitate(3-), cytoplasmic (reversible) (No1)
   1.382e-10 prot_A0A0L8REX6 + pmet_r_0303_REV => citrate  (cytoplasm)
   Genes: A0A0L8REX6_SACEU

261. citrate to cis-aconitate(3-), cytoplasmic (reversible) (No2)
   1.382e-10 prot_A0A0L8RGC2 + pmet_r_0303_REV => citrate  (cytoplasm)
   Genes: A0A0L8RGC2_SACEU

262. cis-aconitate(3-) to isocitrate (reversible) (No2)
   1.382e-10 prot_A0A0L8RGC2 + pmet_r_2305_REV => cis-aconitate + H2O  (cytoplasm)
   Genes: A0A0L8RGC2_SACEU

263. cis-aconitate(3-) to isocitrate (No2)
   1.382e-10 prot_A0A0L8RGC2 + pmet_r_2305 => isocitrate  (cytoplasm)
   Genes: A0A0L8RGC2_SACEU

264. citrate to cis-aconitate(3-), cytoplasmic (No2)
   1.382e-10 prot_A0A0L8RGC2 + pmet_r_0303 => cis-aconitate + H2O  (cytoplasm)
   Genes: A0A0L8RGC2_SACEU

265. glycine hydroxymethyltransferase (arm)
   L-serine + THF => pmet_r_0503  (mitochondrion)
   Genes: A0A0L8REY7_SACEU or A0A0L8RM77_SACEU

266. glycine hydroxymethyltransferase (No1)
   1.8519e-05 prot_A0A0L8REY7 [cytoplasm] + pmet_r_0503 [mitochondrion] => 5,10-methylenetetrahydrofolate [mitochondrion] + H2O [mitochondrion] + L-glycine [mitochondrion]
   Genes: A0A0L8REY7_SACEU

267. glycine hydroxymethyltransferase (reversible) (arm)
   5,10-methylenetetrahydrofolate + H2O + L-glycine => pmet_r_0503_REV  (mitochondrion)
   Genes: A0A0L8REY7_SACEU or A0A0L8RM77_SACEU

268. glycine hydroxymethyltransferase (reversible) (No1)
   1.7581e-05 prot_A0A0L8REY7 [cytoplasm] + pmet_r_0503_REV [mitochondrion] => L-serine [mitochondrion] + THF [mitochondrion]
   Genes: A0A0L8REY7_SACEU

269. glycine hydroxymethyltransferase (reversible) (No2)
   1.7581e-05 prot_A0A0L8RM77 [cytoplasm] + pmet_r_0503_REV [mitochondrion] => L-serine [mitochondrion] + THF [mitochondrion]
   Genes: A0A0L8RM77_SACEU

270. glycine hydroxymethyltransferase (No2)
   1.8519e-05 prot_A0A0L8RM77 [cytoplasm] + pmet_r_0503 [mitochondrion] => 5,10-methylenetetrahydrofolate [mitochondrion] + H2O [mitochondrion] + L-glycine [mitochondrion]
   Genes: A0A0L8RM77_SACEU

Subsystem: Biosynthesis of amino acids